Methylglyoxal degradation in Kaustia mangrovi

Class: Secondary metabolite metabolism. Proteins placed by automatic annotation (unreviewed entries).

Sub-pathway: (R)-lactate from methylglyoxal
Step 2 of 2: hydroxyacylglutathione hydrolase (EC 3.1.2.6). Genes: gloB (HW532_15185, A0A7S8C5T8)
  an S-(2-hydroxyacyl)glutathione + H2O = a 2-hydroxy carboxylate + glutathione + H(+) [RHEA:21864]
